Pathway: Naphthalene degradation - Marivirga harenae
KEGG pathway mhaa00626
Organism: Marivirga harenae (Prokaryotes > Bacteria > Bacteroidota > Marivirga)
Projected from a reference pathway through KEGG orthologs, so not all of it need apply to this organism.
Class: Metabolism > Xenobiotics biodegradation and metabolism

## Reactions
- 1-Hydroxymethylnaphthalene => 1-Naphthaldehyde. 1-Hydroxymethylnaphthalene + NAD+ <=> 1-Naphthaldehyde + NADH + H+ (R06917, EC 1.1.1.1). Catalysed by alcohol dehydrogenase: Q3Y49_14300.
- (2-Naphthyl)methanol => 2-Naphthaldehyde. (2-Naphthyl)methanol + NAD+ <=> 2-Naphthaldehyde + NADH + H+ (R06927, EC 1.1.1.1). Catalysed by alcohol dehydrogenase: Q3Y49_14300.
